A KEGG organism pathway
Organism: Aeromicrobium sp. A1-2 (Prokaryotes > Bacteria > Actinomycetota > Aeromicrobium)
Projected from a reference pathway through KEGG orthologs, so not all of it need apply to this organism.

[Reactions]
  L-Glutamate => L-Glutamyl-tRNA(Glu). tRNA(Glu) + L-Glutamate + ATP <=> L-Glutamyl-tRNA(Glu) + Diphosphate + AMP (R05578, EC 6.1.1.17). Catalysed by glutamyl-tRNA synthetase: C6I20_04655, C6I20_13560.

[Other genes on the map]
  C6I20_04325: tRNA-Ala [K14218]
  C6I20_12385: tRNA-Ala [K14218]
  C6I20_15430: tRNA-Ala [K14218]
  C6I20_03845: tRNA-Arg [K14219]
  C6I20_10535: tRNA-Arg [K14219]
  C6I20_12475: tRNA-Arg [K14219]
  C6I20_15010: tRNA-Arg [K14219]
  C6I20_04850: tRNA-Asn [K14220]
  C6I20_13605: tRNA-Asp [K14221]
  C6I20_09340: tRNA-Cys [K14222]
  C6I20_04660: tRNA-Gln [K14223]
  C6I20_12155: tRNA-Gln [K14223]
  C6I20_04665: tRNA-Glu [K14224]
  C6I20_13535: tRNA-Glu [K14224]
  C6I20_04065: tRNA-Gly [K14225]
  C6I20_06695: tRNA-Gly [K14225]
  C6I20_09335: tRNA-Gly [K14225]
  C6I20_16565: tRNA-Gly [K14225]
  C6I20_03790: tRNA-His [K14226]
  C6I20_15435: tRNA-Ile [K14227]
  C6I20_05905: tRNA-Leu [K14228]
  C6I20_06675: tRNA-Leu [K14228]
  C6I20_10785: tRNA-Leu [K14228]
  C6I20_11925: tRNA-Leu [K14228]
  C6I20_15285: tRNA-Leu [K14228]
  C6I20_03750: tRNA-Lys [K14229]
  C6I20_06685: tRNA-Lys [K14229]
  C6I20_13430: tRNA-Lys [K14229]
  C6I20_01215: tRNA-Met [K14230]
  C6I20_02720: tRNA-Met [K14230]
  C6I20_04865: tRNA-Met [K14230]
  C6I20_13610: tRNA-Phe [K14231]
  C6I20_04075: tRNA-Pro [K14232]
  C6I20_07860: tRNA-Pro [K14232]
  C6I20_14390: tRNA-Pro [K14232]
  C6I20_14535: tRNA-Ser [K14233]
  C6I20_14765: tRNA-Ser [K14233]
  C6I20_15055: tRNA-Ser [K14233]
  C6I20_15065: tRNA-Ser [K14233]
  C6I20_01210: tRNA-Thr [K14234]
  C6I20_13105: tRNA-Thr [K14234]
  C6I20_14010: tRNA-Thr [K14234]
  C6I20_01255: tRNA-Trp [K14235]
  C6I20_01155: tRNA-Tyr [K14236]
  C6I20_04930: tRNA-Val [K14237]
  C6I20_09325: tRNA-Val [K14237]
  C6I20_09345: tRNA-Val [K14237]
  C6I20_10025: Asp-tRNA(Asn)/Glu-tRNA(Gln) amidotransferase GatCAB subunit
  C6I20_10020: Asp-tRNA(Asn)/Glu-tRNA(Gln) amidotransferase GatCAB subunit
  C6I20_10030: Asp-tRNA(Asn)/Glu-tRNA(Gln) amidotransferase GatCAB subunit

Name of this pathway: Aminoacyl-tRNA biosynthesis - Aeromicrobium sp. A1-2
KEGG pathway aeb00970
Class: Genetic Information Processing > Translation
